Amino acid metabolism > biosynthesis > glutamate family > histidine > histidinol-phosphate aminotransferase
Marchantia polymorpha, MapMan bin assignment (PLAZA 5.0)

Identifier: 4.1.1.2.7
Parent bin: Amino acid metabolism > biosynthesis > glutamate family > histidine

Genes assigned to this bin (1):
- Mapoly0007s0122
